AALP_AA4G065800 targets
Arabis alpina, PlantRegMap

Method: promoter motif matches that lie in conserved elements or pass the FunTFBS conservation filter

Targets with a functional binding site (FunTFBS) (297):
AALP_AA1G022300, AALP_AA1G041300, AALP_AA1G118400, AALP_AA1G128100, AALP_AA1G131700, AALP_AA1G140200, AALP_AA1G145400, AALP_AA1G148200, AALP_AA1G157800, AALP_AA1G157900, AALP_AA1G163400, AALP_AA1G165300, AALP_AA1G189100, AALP_AA1G219100, AALP_AA1G231700, AALP_AA1G262200, AALP_AA1G268100, AALP_AA1G280700, AALP_AA1G281600, AALP_AA1G287900, AALP_AA1G292900, AALP_AA1G295500, AALP_AA1G306600, AALP_AA1G309600, AALP_AA1G317800,
AALP_AA1G325400, AALP_AA1G329200, AALP_AA1G335000, AALP_AA2G007700, AALP_AA2G020700, AALP_AA2G023800, AALP_AA2G034000, AALP_AA2G036900, AALP_AA2G041200, AALP_AA2G055600, AALP_AA2G062100, AALP_AA2G065200, AALP_AA2G068300, AALP_AA2G080600, AALP_AA2G082300, AALP_AA2G086700, AALP_AA2G087000, AALP_AA2G112600, AALP_AA2G138800, AALP_AA2G148100, AALP_AA2G157400, AALP_AA2G174400, AALP_AA2G175300, AALP_AA2G180900, AALP_AA2G184700,
AALP_AA2G184800, AALP_AA2G196200, AALP_AA2G200000, AALP_AA2G201500, AALP_AA2G207200, AALP_AA2G215400, AALP_AA2G262500, AALP_AA3G008600, AALP_AA3G034900, AALP_AA3G036200, AALP_AA3G046800, AALP_AA3G050300, AALP_AA3G050400, AALP_AA3G053200, AALP_AA3G057600, AALP_AA3G058700, AALP_AA3G070100, AALP_AA3G085500, AALP_AA3G094500, AALP_AA3G131400, AALP_AA3G140800, AALP_AA3G166200, AALP_AA3G175100, AALP_AA3G187100, AALP_AA3G189700,
AALP_AA3G214100, AALP_AA3G223700, AALP_AA3G228400, AALP_AA3G255000, AALP_AA3G261300, AALP_AA3G269600, AALP_AA3G293800, AALP_AA3G312100, AALP_AA3G312800, AALP_AA3G316600, AALP_AA3G322400, AALP_AA3G323800, AALP_AA3G325600, AALP_AA3G326400, AALP_AA3G331100, AALP_AA3G338900, AALP_AA3G339000, AALP_AA3G347200, AALP_AA4G015900, AALP_AA4G023200, AALP_AA4G023300, AALP_AA4G037000, AALP_AA4G046200, AALP_AA4G047300, AALP_AA4G058900,
AALP_AA4G067300, AALP_AA4G068300, AALP_AA4G089200, AALP_AA4G090300, AALP_AA4G099500, AALP_AA4G130600, AALP_AA4G142400, AALP_AA4G156200, AALP_AA4G159700, AALP_AA4G176400, AALP_AA4G190300, AALP_AA4G203100, AALP_AA4G240000, AALP_AA4G250600, AALP_AA4G250900, AALP_AA4G252200, AALP_AA4G259000, AALP_AA5G021400, AALP_AA5G024300, AALP_AA5G034800, AALP_AA5G035300, AALP_AA5G042600, AALP_AA5G050600, AALP_AA5G051900, AALP_AA5G055200,
AALP_AA5G056400, AALP_AA5G068000, AALP_AA5G075400, AALP_AA5G078400, AALP_AA5G080100, AALP_AA5G083500, AALP_AA5G110100, AALP_AA5G122800, AALP_AA5G156000, AALP_AA5G170700, AALP_AA5G174900, AALP_AA5G195800, AALP_AA5G207100, AALP_AA5G211900, AALP_AA5G217300, AALP_AA5G223900, AALP_AA5G233300, AALP_AA5G233400, AALP_AA5G234600, AALP_AA5G243900, AALP_AA5G247700, AALP_AA5G262900, AALP_AA5G265500, AALP_AA5G278400, AALP_AA6G004100,
AALP_AA6G006400, AALP_AA6G041800, AALP_AA6G070200, AALP_AA6G103900, AALP_AA6G104400, AALP_AA6G119900, AALP_AA6G122000, AALP_AA6G129200, AALP_AA6G149400, AALP_AA6G160800, AALP_AA6G176600, AALP_AA6G183700, AALP_AA6G186600, AALP_AA6G204700, AALP_AA6G237300, AALP_AA6G240600, AALP_AA6G240900, AALP_AA6G248300, AALP_AA6G251300, AALP_AA6G276100, AALP_AA6G292700, AALP_AA6G297500, AALP_AA6G308600, AALP_AA6G317600, AALP_AA6G332800,
AALP_AA6G343000, AALP_AA6G345200, AALP_AA6G347600, AALP_AA6G358200, AALP_AA6G360700, AALP_AA7G011400, AALP_AA7G028700, AALP_AA7G030500, AALP_AA7G030600, AALP_AA7G031200, AALP_AA7G037100, AALP_AA7G047100, AALP_AA7G057000, AALP_AA7G066600, AALP_AA7G066800, AALP_AA7G077000, AALP_AA7G081900, AALP_AA7G083400, AALP_AA7G084300, AALP_AA7G084400, AALP_AA7G084900, AALP_AA7G087000, AALP_AA7G092500, AALP_AA7G104000, AALP_AA7G106900,
AALP_AA7G107100, AALP_AA7G112000, AALP_AA7G115400, AALP_AA7G123700, AALP_AA7G135000, AALP_AA7G155600, AALP_AA7G171700, AALP_AA7G181100, AALP_AA7G204600, AALP_AA7G210500, AALP_AA7G216000, AALP_AA7G220800, AALP_AA7G243000, AALP_AA7G246500, AALP_AA7G260100, AALP_AA7G273200, AALP_AA8G001300, AALP_AA8G009100, AALP_AA8G009900, AALP_AA8G012300, AALP_AA8G023200, AALP_AA8G064000, AALP_AA8G064600, AALP_AA8G078600, AALP_AA8G106500,
AALP_AA8G116200, AALP_AA8G117200, AALP_AA8G123800, AALP_AA8G129200, AALP_AA8G137900, AALP_AA8G155600, AALP_AA8G160200, AALP_AA8G172300, AALP_AA8G174500, AALP_AA8G198100, AALP_AA8G209300, AALP_AA8G213100, AALP_AA8G220400, AALP_AA8G224700, AALP_AA8G233500, AALP_AA8G234300, AALP_AA8G242200, AALP_AA8G267500, AALP_AA8G270100, AALP_AA8G270200, AALP_AA8G287200, AALP_AA8G291800, AALP_AA8G295200, AALP_AA8G308500, AALP_AA8G313200,
AALP_AA8G317000, AALP_AA8G320500, AALP_AA8G329900, AALP_AA8G336400, AALP_AA8G338800, AALP_AA8G349900, AALP_AA8G359000, AALP_AA8G362100, AALP_AA8G367100, AALP_AA8G367900, AALP_AA8G373600, AALP_AA8G380400, AALP_AA8G387900, AALP_AA8G393900, AALP_AA8G394500, AALP_AA8G395100, AALP_AA8G418300, AALP_AA8G431200, AALP_AA8G436700, AALP_AA8G443000, AALP_AA8G447400, AALP_AA8G449500, AALP_AA8G465400, AALP_AA8G468700, AALP_AA8G484100,
AALP_AA8G484200, AALP_AA8G485500, AALP_AA8G490100, AALP_AA8G492500, AALP_AA8G492800, AALP_AA8G514500, AALP_AAs43195U000100, AALP_AAs46147U000400, AALP_AAs47440U000100, AALP_AAs50253U000800, AALP_AAs51970U000200, AALP_AAs57561U000200, AALP_AAs58048U000100, AALP_AAs59333U000100, AALP_AAs59400U000300, AALP_AAs59482U000200, AALP_AAs61805U000100, AALP_AAs62367U000100, AALP_AAs71260U000100, AALP_AAs72293U000100, AALP_AAs73675U000500, AALP_AAs74635U000900

Targets with a motif in a conserved element (241):
AALP_AA3G142400, AALP_AA8G158400, AALP_AA3G330400, AALP_AA5G025500, AALP_AA5G175400, AALP_AA8G273700, AALP_AA8G328200, AALP_AA7G116700, AALP_AA8G024800, AALP_AA7G234100, AALP_AA8G447600, AALP_AA3G355200, AALP_AAs50735U000600, AALP_AA8G280700, AALP_AAs66747U000500, AALP_AA3G098000, AALP_AA3G367400, AALP_AA1G104400, AALP_AA8G268900, AALP_AA8G208600, AALP_AA4G237900, AALP_AA4G184000, AALP_AA6G044300, AALP_AA3G148900, AALP_AA4G010900,
AALP_AA4G235000, AALP_AA3G188500, AALP_AA7G245600, AALP_AA5G141800, AALP_AA8G306000, AALP_AA2G183900, AALP_AA3G298500, AALP_AA8G383100, AALP_AA2G005300, AALP_AA1G048400, AALP_AA5G016700, AALP_AA1G056400, AALP_AA1G256600, AALP_AA6G343500, AALP_AA8G211200, AALP_AA6G161200, AALP_AA8G030700, AALP_AA6G309600, AALP_AA8G299000, AALP_AA8G310800, AALP_AAs43032U000400, AALP_AA6G325400, AALP_AA8G060800, AALP_AA2G021000, AALP_AA5G006900,
AALP_AA5G261500, AALP_AA4G174200, AALP_AA8G408200, AALP_AA3G309100, AALP_AA8G402000, AALP_AA2G258700, AALP_AA5G124900, AALP_AA5G210100, AALP_AA1G147400, AALP_AA1G207600, AALP_AA8G168800, AALP_AA8G084100, AALP_AA5G149700, AALP_AA8G166700, AALP_AA8G142100, AALP_AA3G185300, AALP_AA6G050700, AALP_AA4G216500, AALP_AA2G238100, AALP_AAs55729U000200, AALP_AA8G160700, psaA, AALP_AA7G028300, AALP_AA6G185700, AALP_AA8G252800,
AALP_AA7G207500, AALP_AA7G153000, AALP_AA5G036700, AALP_AA6G041700, AALP_AA3G083900, AALP_AA1G149700, AALP_AA1G266600, AALP_AA4G205000, AALP_AA5G274700, AALP_AA1G089400, AALP_AA6G042000, AALP_AA1G309200, AALP_AA5G027600, AALP_AA8G243400, AALP_AA8G131000, AALP_AA1G292000, AALP_AA7G037400, AALP_AA6G061400, AALP_AAs66747U002200, AALP_AA5G175800, AALP_AA2G113500, AALP_AA6G339000, AALP_AA1G282300, AALP_AA8G062800, AALP_AA8G368700,
AALP_AA8G398300, AALP_AA8G045600, AALP_AA6G325300, AALP_AA2G243600, AALP_AA3G105900, AALP_AA4G106400, AALP_AA6G141700, AALP_AA1G261300, AALP_AA7G253300, PFK, AALP_AA6G098800, AALP_AA3G350800, AALP_AAs74635U000400, AALP_AA1G334100, AALP_AA8G457200, AALP_AA1G336200, AALP_AA7G046900, AALP_AA4G048700, AALP_AA4G152300, AALP_AA6G008900, AALP_AA3G187000, AALP_AA6G312900, AALP_AAs65627U000300, AALP_AA4G247300, AALP_AA8G037800,
AALP_AA1G134900, AALP_AA3G305400, AALP_AA5G139300, AALP_AA3G137700, AALP_AA8G497100, AALP_AA3G295400, AALP_AA8G111900, AALP_AA7G153900, AALP_AAs60861U000200, AALP_AA3G015500, AALP_AA8G131400, AALP_AA7G231100, AALP_AA8G065800, AALP_AA5G108200, COQ6, AALP_AA3G069000, AALP_AA6G019200, AALP_AA5G109100, AALP_AA1G163900, AALP_AA5G017200, AALP_AA8G069100, AALP_AA7G110900, AALP_AA1G294700, AALP_AA8G390400, AALP_AA7G021800,
AALP_AA2G192600, AALP_AAs55588U000100, AALP_AA3G000200, AALP_AA3G311400, AALP_AA8G371100, AALP_AA8G349200, AALP_AA2G103600, AALP_AA8G294800, AALP_AA3G342900, AALP_AA8G022300, AALP_AA5G039900, AALP_AAs62140U000400, AALP_AA5G139400, AALP_AA8G057100, AALP_AA8G448800, AALP_AA3G042100, AALP_AA4G183600, AALP_AA2G155800, AALP_AA2G214500, AALP_AA7G273100, AALP_AA8G226900, AALP_AA5G120400, AALP_AA2G168500, AALP_AA3G369400, AALP_AA1G238000,
AALP_AA1G230200, AALP_AA4G163700, AALP_AA5G036400, AALP_AA4G161800, AALP_AA5G012400, AALP_AA8G447700, AALP_AA3G345100, AALP_AA8G346500, AALP_AA3G084000, AALP_AA6G072200, AALP_AA1G102900, AALP_AA7G122600, AALP_AA5G204400, AALP_AA1G229400, AALP_AA5G110300, AALP_AA5G165000, AALP_AA1G275500, AALP_AA4G130300, AALP_AA4G020100, AALP_AA8G296200, AALP_AA6G279800, AALP_AA3G127400, AALP_AA2G029800, AALP_AAs44826U000200, AALP_AA7G251200,
AALP_AA1G306700, AALP_AA8G018500, AALP_AA6G105700, AALP_AA5G014200, AALP_AA8G114100, AALP_AA8G045500, AALP_AA4G250200, AALP_AA2G223100, AALP_AA2G070100, AALP_AA8G248600, AALP_AA1G061500, EIF6, AALP_AA8G157900, AALP_AA6G085900, AALP_AA6G200600, AALP_AA4G085400, AALP_AA1G102800, AALP_AA2G101800, AALP_AA5G158900, AALP_AA2G173300, AALP_AA8G400800, AALP_AA2G083700, AALP_AA8G203500, AALP_AA8G444700, AALP_AA8G103900,
AALP_AA1G020400, AALP_AA4G262300, AALP_AA6G343600, AALP_AA8G294400, AALP_AAs62367U000500, AALP_AA5G142400, AALP_AA3G369300, AALP_AA5G043500, AALP_AA1G178400, AALP_AA8G052300, AALP_AA8G399600, AALP_AA4G055000, AALP_AA3G052700, AALP_AA4G005300, AALP_AA1G288800, AALP_AA3G046200
